Lysine biosynthesis in Simonsiella muelleri ATCC 29453

Genome GCF_002951835.1 (Betaproteobacteria); 8 of 12 orthologous groups present.

- MetL1, Aspartate kinase (COG0527; EC 2.7.2.4): BWP33_RS08645 (WP_040629128.1, 406 aa)
  L-aspartate + ATP = 4-phospho-L-aspartate + ADP
- Asd, Aspartate-semialdehyde dehydrogenase (COG0136; EC 1.2.1.11): BWP33_RS02880 (WP_002642845.1, 371 aa)
  L-aspartate 4-semialdehyde + phosphate + NADP(+) = 4-phospho-L-aspartate + NADPH + H(+)
- DapA, 4-hydroxy-tetrahydrodipicolinate synthase (COG0329; EC 4.3.3.7): BWP33_RS07900 (WP_002642092.1, 291 aa)
  L-aspartate 4-semialdehyde + pyruvate = (2S,4S)-4-hydroxy-2,3,4,5-tetrahydrodipicolinate + H2O + H(+)
- DapB, 4-hydroxy-tetrahydrodipicolinate reductase (COG0289; EC 1.17.1.8): BWP33_RS02805 (WP_002642858.1, 271 aa)
  (1) (S)-2,3,4,5-tetrahydrodipicolinate + NAD(+) + H2O = (2S,4S)-4-hydroxy-2,3,4,5-tetrahydrodipicolinate + NADH + H(+). (2) (S)-2,3,4,5-tetrahydrodipicolinate + NADP(+) + H2O = (2S,4S)-4-hydroxy-2,3,4,5-tetrahydrodipicolinate + NADPH + H(+)
- DapD, Tetrahydrodipicolinate N-succinyltransferase (COG2171; EC 2.3.1.117): BWP33_RS03245 (WP_002642936.1, 273 aa)
  (S)-2,3,4,5-tetrahydrodipicolinate + succinyl-CoA + H2O = (S)-2-succinylamino-6-oxoheptanedioate + CoA
- DapF, Diaminopimelate epimerase (COG0253; EC 5.1.1.7): BWP33_RS10580 (WP_002641323.1, 282 aa)
  (2S,6S)-2,6-diaminopimelate = meso-2,6-diaminopimelate
- LysA, Diaminopimelate decarboxylase (COG0019; EC 4.1.1.20): BWP33_RS05495 (WP_002641979.1, 406 aa)
  meso-2,6-diaminopimelate + H(+) = L-lysine + CO2
- LysX, LysW-2-aminoadipate ligase (COG0189; EC 6.3.2.43): BWP33_RS05295 (WP_002642020.1, 321 aa)
  [amino-group carrier protein]-C-terminal-L-glutamate + L-2-aminoadipate + ATP = [amino-group carrier protein]-C-terminal-N-(1,4-dicarboxybutan-1-yl)-L-glutamine + ADP + phosphate + H(+)
Not found in this genome: AbgB (COG1473), ARO8 (COG1167), Lys2b (COG3320), Saccharopine reductase (COG1748)
